GMP biosynthesis via salvage pathway in Pseudolactococcus laudensis

Class: Purine metabolism. Proteins placed by automatic annotation (unreviewed entries).

Sub-pathway: GMP from guanine
Step 1 of 1: hypoxanthine phosphoribosyltransferase (EC 2.4.2.8). Genes: hpt (HZR21_06995, A0A7V8N1G9)
  IMP + diphosphate = hypoxanthine + 5-phospho-alpha-D-ribose 1-diphosphate [RHEA:17973]
  GMP + diphosphate = guanine + 5-phospho-alpha-D-ribose 1-diphosphate [RHEA:25424]
